Organism: Eucalyptus grandis
Source: MapMan bin assignment (PLAZA 5.0)

Genes assigned to this bin (4):
- LOC104445305 (RNA polymerase II C-terminal domain phosphatase-like 1)
- LOC104426380 (RNA polymerase II C-terminal domain phosphatase-like 2)
- LOC104426379 (RNA polymerase II C-terminal domain phosphatase-like 2)
- Eucgr.K02986

MapMan bin: Protein modification > phosphorylation > protein aspartate phosphatase superfamily > FCP phosphatase families > subcluster H/CPL1-2 phosphatase
Identifier: 18.4.26.1.5
Parent bin: Protein modification > phosphorylation > protein aspartate phosphatase superfamily > FCP phosphatase families
